Pathway: Ascorbate and aldarate metabolism - Pseudooceanicola spongiae
KEGG pathway pshq00053
Organism: Pseudooceanicola spongiae (Prokaryotes > Bacteria > Alphaproteobacteria > Pseudooceanicola)
Genes are placed on KEGG's reference pathway by orthology. The organism may not use every step.
Class: Metabolism > Carbohydrate metabolism

Reactions:
L-Galactose => L-Galactono-1,4-lactone. L-Galactose + NAD+ <=> L-Galactono-1,4-lactone + NADH + H+ (R07675, EC 1.1.1.122). Catalysed by D-threo-aldose 1-dehydrogenase: F3W81_19170.
D-Glucuronolactone <=> D-Glucarate. D-Glucuronolactone + NAD+ + 2 H2O <=> D-Glucarate + NADH + H+ (R02957, EC 1.2.1.3). Catalysed by aldehyde dehydrogenase (NAD+): F3W81_11150, F3W81_13415, F3W81_15880, F3W81_16195, F3W81_18745.
5-Dehydro-4-deoxy-D-glucarate <=> 2,5-Dioxopentanoate. 5-Dehydro-4-deoxy-D-glucarate <=> 2,5-Dioxopentanoate + H2O + CO2 (R02279, EC 4.2.1.41). Catalysed by 5-dehydro-4-deoxyglucarate dehydratase: kdgD (F3W81_11300).
2,5-Dioxopentanoate <=> 2-Oxoglutarate. 2,5-Dioxopentanoate + NADP+ + H2O <=> 2-Oxoglutarate + NADPH + H+ (R00264, EC 1.2.1.26, 1.2.1.3). Catalysed by aldehyde dehydrogenase (NAD+): F3W81_11150, F3W81_13415, F3W81_15880, F3W81_16195, F3W81_18745; 2,5-dioxopentanoate dehydrogenase: F3W81_19100, F3W81_19265.
2-Dehydro-3-deoxy-L-arabinonate <=> 2,5-Dioxopentanoate. 2-Dehydro-3-deoxy-L-arabinonate <=> 2,5-Dioxopentanoate + H2O (R02278, EC 4.2.1.43). Catalysed by 2-keto-3-deoxy-L-arabinonate dehydratase: F3W81_19105.
D-Galacturonate => D-Galactaro-1,5-lactone. D-Galacturonate + NAD+ <=> D-Galactaro-1,5-lactone + NADH + H+ (R10841, EC 1.1.1.203). Catalysed by uronate dehydrogenase: F3W81_11275.
D-Galactaro-1,5-lactone <=> D-Galactaro-1,4-lactone (R10846, EC 5.4.1.4). Catalysed by D-galactarolactone isomerase: F3W81_11310.
D-Galactaro-1,4-lactone <=> 5-Dehydro-4-deoxy-D-glucarate (R10847, EC 5.5.1.27). Catalysed by D-galactarolactone cycloisomerase: F3W81_11305.
L-Arabinonate <=> 2-Dehydro-3-deoxy-L-arabinonate. L-Arabinonate <=> 2-Dehydro-3-deoxy-L-arabinonate + H2O (R02522, EC 4.2.1.25). Catalysed by L-arabonate dehydrase: F3W81_19115.
